S-adenosyl-L-methionine biosynthesis in Rhinocladiella mackenziei CBS 650.93

Class: Amino-acid biosynthesis. Proteins placed by automatic annotation (unreviewed entries).

Sub-pathway: S-adenosyl-L-methionine from L-methionine
Step 1 of 1: methionine adenosyltransferase (EC 2.5.1.6). Genes: Z518_03087 (A0A0D2IYI7)
  L-methionine + ATP + H2O = S-adenosyl-L-methionine + phosphate + diphosphate [RHEA:21080]

Not placed at a step:
Other members. Genes: Z518_00715 (A0A0D2IU98)
